Histidine Biosynthesis (SMP0394761)

Organism: Helicobacter canadensis MIT 98-5491
Category: Metabolite Pathway / Metabolic
Propagated by homology from SMP0000830

Reactions among these elements:
1. D-Erythro-imidazole-glycerol-phosphate => Water + Imidazole acetol-phosphate; enzyme: imidazole glycerol-phosphate dehydratase
2. Phosphoribosyl pyrophosphate + Hydrogen Ion => Pyrophosphate + Phosphoribosyl-ATP; enzyme: ATP phosphoribosyltransferase

Compounds and other labels in the diagram:
1-(5'-Phosphoribosyl)-5-amino-4-imidazolecarboxamide; 5-Aminoimidazole-4-carboxamide; D-Erythro-imidazole-glycerol-phosphate; Histidinal; Imidazole acetol-phosphate; L-Glutamic acid; L-Glutamine; L-Histidine; L-Histidinol; L-histidinol-phosphate; NAD; NADH; NAD  H+; Oxoglutaric acid; Phosphoribosyl-AMP; Phosphoribosyl-ATP; PhosphoribosylformiminoAICAR-phosphate; Phosphoribosyl pyrophosphate

Summary:
Histidine biosynthesis starts with a product of PRPP biosynthesis pathway, phosphoribosyl pyrophosphate which interacts with a hydrogen ion through an ATP phosphoribosyltransferase resulting in an pyrophosphate and a phosphoribosyl-ATP. The phosphoribosyl-ATP interacts with water through a phosphoribosyl-AMP cyclohydrolase / phosphoribosyl-ATP pyrophosphatase resulting in the release of pyrophosphate, hydrogen ion and a phosphoribosyl-AMP. The same enzyme proceeds to interact with phosphoribosyl-AMP and water resulting in a 1-(5'-Phosphoribosyl)-5-amino-4-imidazolecarboxamide. The product is then isomerized by a N-(5'-phospho-L-ribosyl-formimino)-5-amino-1-(5'-phosphoribosyl)-4-imidazolecarboxamide isomerase resulting in a PhosphoribosylformiminoAICAR-phosphate, which reacts with L-glutamine through an imidazole glycerol phosphate synthase resulting in a L-glutamic acid, hydrogen ion, 5-aminoimidazole-4-carboxamide and a D-erythro-imidazole-glycerol-phosphate. D-erythro-imidazole-glycerol-phosphate reacts with a imidazoleglycerol-phosphate dehydratase / histidinol-phosphatase, dehydrating the compound and resulting in a imidazole acetol-phosphate. Next, imidazole acetol-phosphate reacts with L-glutamic acid through a histidinol-phosphate aminotransferase, releasing oxoglutaric acid and L-histidinol-phosphate. The latter compound interacts with water and a imidazoleglycerol-phosphate dehydratase / histidinol-phosphatase resulting in L-histidinol and phosphate. L-histidinol interacts with a NAD-driven histidinol dehydrogenase resulting in a Histidinal. Histidinal in turn reacts with water in a NAD driven histidinal dehydrogenase resulting in L-Histidine. L-Histidine then represses ATP phosphoribosyltransferase, regulation its own biosynthesis.